Pentose and glucuronate interconversion in Algoriphagus lacus

Class: Carbohydrate metabolism. Proteins placed by automatic annotation (unreviewed entries).

Member: glucuronate isomerase (EC 5.3.1.12). Genes: uxaC (D0X99_10685, A0A418PSH7)
  D-glucuronate = D-fructuronate [RHEA:13049]
  aldehydo-D-galacturonate = keto-D-tagaturonate [RHEA:27702]
Member: mannonate dehydratase (EC 4.2.1.8). Genes: uxuA (D0X99_10695, A0A418PSM9)
  D-mannonate = 2-dehydro-3-deoxy-D-gluconate + H2O [RHEA:20097]
